Pathway: Base excision repair - Ruania suaedae
KEGG pathway rsua03410
Organism: Ruania suaedae (Prokaryotes > Bacteria > Actinomycetota > Ruania)
Derived from the reference map by orthology, which does not show that the pathway is active here.
Class: Genetic Information Processing > Replication and repair

[Genes]
- LQF12_05270: endonuclease III [K10773; EC 3.2.2.-, 4.2.99.18]
- LQF12_02730: uracil-DNA glycosylase [K03648; EC 3.2.2.27]
- LQF12_13625: A/G-specific adenine glycosylase [K03575; EC 3.2.2.31]
- LQF12_06830: DNA-3-methyladenine glycosylase [K03652; EC 3.2.2.21]
- mutM (LQF12_10650): bifunctional DNA-formamidopyrimidine glycosylase/DNA-(apurinic or apyrimidinic site) lyase [K10563; EC 3.2.2.23, 4.2.99.18]
- LQF12_02040: hypothetical protein [K10563; EC 3.2.2.23, 4.2.99.18]
- LQF12_06195: Fpg/Nei family DNA glycosylase [K10563; EC 3.2.2.23, 4.2.99.18]
- LQF12_06325: Fpg/Nei family DNA glycosylase [K05522; EC 3.2.2.-, 4.2.99.18]
- LQF12_02630: hypothetical protein [K13529; EC 3.2.2.21]
- LQF12_14370: DNA-3-methyladenine glycosylase I [K01246; EC 3.2.2.20]
- LQF12_12650: uracil-DNA glycosylase [K21929; EC 3.2.2.27]
- LQF12_09745: endonuclease/exonuclease/phosphatase family protein [K01142; EC 3.1.11.2]
- xth (LQF12_14560): exodeoxyribonuclease III [K01142; EC 3.1.11.2]
- LQF12_04590: exodeoxyribonuclease III [K01142; EC 3.1.11.2]
- LQF12_00835: deoxyribonuclease IV [K01151; EC 3.1.21.2]
- polA (LQF12_07540): DNA polymerase I [K02335; EC 2.7.7.7]
- ligA (LQF12_11270): NAD-dependent DNA ligase LigA [K01972; EC 6.5.1.2]
